Chorismate biosynthesis in Acinetobacter baylyi ADP1

Class: Metabolic intermediate biosynthesis. Proteins placed by automatic annotation (unreviewed entries).

Sub-pathway: chorismate from D-erythrose 4-phosphate and phosphoenolpyruvate
Step 1 of 7: 3-deoxy-7-phosphoheptulonate synthase (EC 2.5.1.54). Genes: aro (ACIAD2330, Q6FA02), aro (ACIAD1878, Q6FB56)
  D-erythrose 4-phosphate + phosphoenolpyruvate + H2O = 7-phospho-2-dehydro-3-deoxy-D-arabino-heptonate + phosphate [RHEA:14717]
Step 6 of 7: 3-phosphoshikimate 1-carboxyvinyltransferase (EC 2.5.1.19). Genes: aroA (ACIAD2222, Q6FA95)
  3-phosphoshikimate + phosphoenolpyruvate = 5-O-(1-carboxyvinyl)-3-phosphoshikimate + phosphate [RHEA:21256]
